UMP biosynthesis via de novo pathway in Crypturellus soui

Class: Pyrimidine metabolism. Proteins placed by automatic annotation (unreviewed entries).

Sub-pathway: orotate from (S)-dihydroorotate (quinone route)
Step 1 of 1: dihydroorotate dehydrogenase (quinone) (EC 1.3.5.2). Genes: Dhodh (CRYSOU_R12990, A0A7K4KFJ7)
  (S)-dihydroorotate + a quinone = orotate + a quinol [RHEA:30187]

Sub-pathway: UMP from orotate
Step 2 of 2: orotidine-5'-phosphate decarboxylase (EC 4.1.1.23); orotate phosphoribosyltransferase (EC 2.4.2.10). Genes: Umps (CRYSOU_R08850, A0A7K4KHJ6)
  orotidine 5'-phosphate + H(+) = UMP + CO2 [RHEA:11596]
  orotidine 5'-phosphate + diphosphate = orotate + 5-phospho-alpha-D-ribose 1-diphosphate [RHEA:10380]
